Dimethylallyl diphosphate biosynthesis in Deefgea piscis

Class: Isoprenoid biosynthesis. Proteins placed by automatic annotation (unreviewed entries).

Sub-pathway: dimethylallyl diphosphate from (2E)-4-hydroxy-3-methylbutenyl diphosphate
Step 1 of 1: 4-hydroxy-3-methylbut-2-enyl diphosphate reductase (EC 1.17.7.4). Genes: ispH (HQN60_13475, A0A6M8SSQ5)
  dimethylallyl diphosphate + 2 oxidized [2Fe-2S]-[ferredoxin] + H2O = (2E)-4-hydroxy-3-methylbut-2-enyl diphosphate + 2 reduced [2Fe-2S]-[ferredoxin] + 2 H(+) [RHEA:24825]
  isopentenyl diphosphate + 2 oxidized [2Fe-2S]-[ferredoxin] + H2O = (2E)-4-hydroxy-3-methylbut-2-enyl diphosphate + 2 reduced [2Fe-2S]-[ferredoxin] + 2 H(+) [RHEA:24488]
